A KEGG organism pathway
Organism: Leucobacter coleopterorum (Prokaryotes > Bacteria > Actinomycetota > Leucobacter)
Genes are placed on KEGG's reference pathway by orthology. The organism may not use every step.
Only part of this genome's gene assignments is listed here.

## Reactions
  5-Aminopentanoate <=> 5-Oxopentanoate. 5-Aminopentanoate + 2-Oxoglutarate <=> 5-Oxopentanoate + L-Glutamate (R02274, EC 2.6.1.48). Catalysed by 4-aminobutyrate aminotransferase / (S)-3-amino-2-methylpropionate transaminase / 5-aminovalerate transaminase: gabT (G7066_08265).
  5-Oxopentanoate <=> Glutarate. 5-Oxopentanoate + NAD+ + H2O <=> Glutarate + NADH + H+ (R02401, EC 1.2.1.20). Catalysed by succinate-semialdehyde dehydrogenase / glutarate-semialdehyde dehydrogenase: G7066_10500.
  Glutaryl-CoA => Crotonoyl-CoA. Glutaryl-CoA + Electron-transferring flavoprotein <=> Crotonoyl-CoA + Reduced electron-transferring flavoprotein + CO2 (R02488, EC 1.3.8.6). Catalysed by glutaryl-CoA dehydrogenase: G7066_11155, G7066_12200.
  Acetoacetyl-CoA => Acetyl-CoA. 2 Acetyl-CoA <=> CoA + Acetoacetyl-CoA (R00238, EC 2.3.1.9). Catalysed by acetyl-CoA C-acetyltransferase: G7066_01835.
  Enzyme N6-(dihydrolipoyl)lysine => Enzyme N6-(lipoyl)lysine. Enzyme N6-(dihydrolipoyl)lysine + NAD+ <=> Enzyme N6-(lipoyl)lysine + NADH + H+ (R07618, EC 1.8.1.4). Catalysed by dihydrolipoyl dehydrogenase: lpdA (G7066_07385).

The pathway described above: Lysine degradation - Leucobacter coleopterorum
KEGG pathway leb00310
Class: Metabolism > Amino acid metabolism
